Lipoate biosynthesis in Stella humosa ATCC 43930

Genome GCF_006738645.1 (Alphaproteobacteria); 2 of 3 orthologous groups present.

- LipA, Lipoate synthase (COG0320; EC 2.8.1.8): STVA_RS12740 (WP_123688309.1, 315 aa)
  [[Fe-S] cluster scaffold protein carrying a second [4Fe-4S](2+) cluster] + N(6)-octanoyl-L-lysyl-[protein] + 2 oxidized [2Fe-2S]-[ferredoxin] + 2 S-adenosyl-L-methionine + 4 H(+) = [[Fe-S] cluster scaffold protein] + N(6)-[(R)-dihydrolipoyl]-L-lysyl-[protein] + 4 Fe(3+) + 2 hydrogen sulfide + 2 5'-deoxyadenosine + 2 L-methionine + 2 reduced [2Fe-2S]-[ferredoxin]
- LipB, Lipoate-protein ligase B (COG0321; EC 2.3.1.181): STVA_RS04405 (WP_179955459.1, 224 aa)
  octanoyl-[ACP] + L-lysyl-[protein] = N(6)-octanoyl-L-lysyl-[protein] + holo-[ACP] + H(+)
Not found in this genome: LplA (COG0095)
